Organism: Arabidopsis lyrata
Source: AlyrataCyc enzyme list, placed on PMN pathways by enzyme name (computationally predicted pathway/genome database)

Reaction steps:
1. 4-coumarate + coenzyme A + ATP => (E)-4-coumaroyl-CoA + AMP + diphosphate (EC 6.2.1.12)
   enzyme: 4-coumarate--CoA ligase, encoded by AL3G35260, AL3G35270, AL2G19700, AL1G59590, AL6G48760
2. (E)-4-coumaroyl-CoA + 2-oxoglutarate + dioxygen => 2,4-dihydroxycinnamoyl-CoA + succinate + CO2 (EC 1.14.11)
   enzyme: 4-coumaroyl 2-hydroxylase, encoded by AL3G24570, AL6G23080
3. 2,4-dihydroxycinnamoyl-CoA => umbelliferone + coenzyme A (spontaneous)

Genes (7): AL3G35260, AL3G35270, AL2G19700, AL1G59590, AL6G48760, AL3G24570, AL6G23080

Pathway name: umbelliferone biosynthesis

Identifier: PWY-6982
Pathway class: Coumarins Biosynthesis
Linked pathways: 4-coumarate -> phenylpropanoid biosynthesis, initial reactions
Evidence in the reference record: computational

Summary (from the reference record of this pathway):
Umbelliferone is a coumarin found in all higher plants and an important intermediate in the synthesis of more complex derivatives, such as poly-hydroxylated/methoxylated/prenylated coumarins, furanocoumarins and pyranocoumarins. Early tracer experiments performed with Anthoxanthum nitens (vanilla grass) and Melilotus officinalis [PMID 13805037] and with Lavandula angustifolia (lavender) [PMID 13873722] showed that cinnamate is incorporated into coumarin and 7-hydroxycoumarins and that para-hydroxylation was a prerequisite for ortho-hydroxylation. These observations lead to proposing that umbelliferone is formed after the ortho-hydroxylation of 4-coumarate that leads to synthesis of 2,4-dihydroxycinnamate, and that the latter is subsequently transformed into umbelliferone by the spontaneous closure of the lactone ring, which occurs under acidic or neutral conditions (reviewed in ). 4-coumaroyl 2'-hydroxylase, a 2-oxoglutarate-dependent dioxygenase enzyme that catalyzes this hydroxylation, was identified much later from the common rue, Ruta graveolens [PMID 22168819]. The purified enzyme could not accept 4-coumarate, but catalyzed the hydroxylation of the activated form 4-coumaroyl-CoA, producing 2,4-dihydroxycinnamate which undergoes spontaneous lactonization to form umbelliferone. The same enzyme can also hydroxylate 6'-hydroxyferuloyl-CoA, forming 6'-hydroxyferuloyl-CoA that lactonizes spontaneously to form scopoletin [PMID 22168819] (see scopoletin biosynthesis). and
